AMP biosynthesis via de novo pathway in Acidiplasma aeolicum

Class: Purine metabolism. Proteins placed by automatic annotation (unreviewed entries).

Sub-pathway: AMP from IMP
Step 1 of 2: adenylosuccinate synthase (EC 6.3.4.4). Genes: purA (AOG54_01735, A0A0P9GXK9)
  IMP + L-aspartate + GTP = N(6)-(1,2-dicarboxyethyl)-AMP + GDP + phosphate + 2 H(+) [RHEA:15753]
Step 2 of 2: adenylosuccinate lyase (EC 4.3.2.2). Genes: AOG54_04335 (A0A0Q0VT02)
  (2S)-2-[5-amino-1-(5-phospho-beta-D-ribosyl)imidazole-4-carboxamido]succinate = 5-amino-1-(5-phospho-beta-D-ribosyl)imidazole-4-carboxamide + fumarate [RHEA:23920]
  N(6)-(1,2-dicarboxyethyl)-AMP = fumarate + AMP [RHEA:16853]
